MapMan bin: Cell cycle organisation > mitosis and meiosis > meiotic recombination > meiotic crossover > class II interference-insensitive crossover pathway > MUS81-independent pathway
Species: Solanum lycopersicum
Database: MapMan bin assignment (PLAZA 5.0)
Identifier: 13.3.5.5.2.2
Parent bin: Cell cycle organisation > mitosis and meiosis > meiotic recombination > meiotic crossover > class II interference-insensitive crossover pathway
Child terms with annotated genes: Cell cycle organisation > mitosis and meiosis > meiotic recombination > meiotic crossover > class II interference-insensitive crossover pathway > MUS81-independent pathway > endonuclease (FAN1) (1); Cell cycle organisation > mitosis and meiosis > meiotic recombination > meiotic crossover > class II interference-insensitive crossover pathway > MUS81-independent pathway > meiotic crossover formation factor (FANCD2) (1); Cell cycle organisation > mitosis and meiosis > meiotic recombination > meiotic crossover > class II interference-insensitive crossover pathway > MUS81-independent pathway > crosslink repair helicase (HRQ1) (1)

Cell cycle organisation > mitosis and meiosis > meiotic recombination > meiotic crossover > class II interference-insensitive crossover pathway > MUS81-independent pathway > endonuclease (FAN1) (1):
- Solyc09g098370.4

Cell cycle organisation > mitosis and meiosis > meiotic recombination > meiotic crossover > class II interference-insensitive crossover pathway > MUS81-independent pathway > meiotic crossover formation factor (FANCD2) (1):
LOC101251522

Cell cycle organisation > mitosis and meiosis > meiotic recombination > meiotic crossover > class II interference-insensitive crossover pathway > MUS81-independent pathway > crosslink repair helicase (HRQ1) (1):
LOC101244477
